Fatty acid biosynthesis in Mucilaginibacter polytrichastri

Class: Lipid metabolism. Proteins placed by automatic annotation (unreviewed entries).

Member: enoyl-[acyl-carrier-protein] reductase (NADH) (EC 1.3.1.9); trans-2-enoyl-CoA reductase (NAD(+)) (EC 1.3.1.44). Genes: fabV (RG47T_4613, A0A1Q6A557)
  a 2,3-saturated acyl-[ACP] + NAD(+) = a (2E)-enoyl-[ACP] + NADH + H(+) [RHEA:10240]
  a 2,3-saturated acyl-CoA + NAD(+) = a (2E)-enoyl-CoA + NADH + H(+) [RHEA:18177]
Member: beta-ketoacyl-[acyl-carrier-protein] synthase III (EC 2.3.1.180). Genes: fabH (RG47T_4318, A0A1Q6A4B4)
  malonyl-[ACP] + acetyl-CoA + H(+) = 3-oxobutanoyl-[ACP] + CO2 + CoA [RHEA:12080]
Member: 3-oxoacyl-[acyl-carrier-protein] reductase (EC 1.1.1.100). Genes: RG47T_0200 (A0A1Q5ZSP6)
  a (3R)-hydroxyacyl-[ACP] + NADP(+) = a 3-oxoacyl-[ACP] + NADPH + H(+) [RHEA:17397]
Member: beta-ketoacyl-[acyl-carrier-protein] synthase I (EC 2.3.1.41); beta-ketoacyl-[acyl-carrier-protein] synthase II (EC 2.3.1.179). Genes: RG47T_1269 (A0A1Q5ZVQ5), RG47T_3511 (A0A1Q6A205), RG47T_4765 (A0A1Q6A5J0)
  a fatty acyl-[ACP] + malonyl-[ACP] + H(+) = a 3-oxoacyl-[ACP] + holo-[ACP] + CO2 [RHEA:22836]
  (9Z)-hexadecenoyl-[ACP] + malonyl-[ACP] + H(+) = 3-oxo-(11Z)-octadecenoyl-[ACP] + holo-[ACP] + CO2 [RHEA:55040]
Other members. Genes: RG47T_4317 (A0A1Q6A498), acpP (RG47T_4764, A0A1Q6A5J2)
